# Lipid metabolism > glycerolipid biosynthesis > phosphatidylethanolamine > mitochondrial phosphatidylserine decarboxylation pathway > phosphatidylserine-transfer-dependent route > UPS2-Mdm35 phospholipid transfer complex

Organism: Aegilops tauschii
Source: MapMan bin assignment (PLAZA 5.0)

Lipid metabolism > glycerolipid biosynthesis > phosphatidylethanolamine > mitochondrial phosphatidylserine decarboxylation pathway > phosphatidylserine-transfer-dependent route > UPS2-Mdm35 phospholipid transfer complex > component UPS2 (2):
- AET6Gv20711200
- AET5Gv20618900

Lipid metabolism > glycerolipid biosynthesis > phosphatidylethanolamine > mitochondrial phosphatidylserine decarboxylation pathway > phosphatidylserine-transfer-dependent route > UPS2-Mdm35 phospholipid transfer complex > component Mdm35 (1):
AET5Gv20471100

Identifier: 5.2.4.3.1.1
Parent bin: Lipid metabolism > glycerolipid biosynthesis > phosphatidylethanolamine > mitochondrial phosphatidylserine decarboxylation pathway > phosphatidylserine-transfer-dependent route
Child terms with annotated genes: Lipid metabolism > glycerolipid biosynthesis > phosphatidylethanolamine > mitochondrial phosphatidylserine decarboxylation pathway > phosphatidylserine-transfer-dependent route > UPS2-Mdm35 phospholipid transfer complex > component UPS2 (2); Lipid metabolism > glycerolipid biosynthesis > phosphatidylethanolamine > mitochondrial phosphatidylserine decarboxylation pathway > phosphatidylserine-transfer-dependent route > UPS2-Mdm35 phospholipid transfer complex > component Mdm35 (1)
